Gut microbiome atlas model msp_0094: Pyrimidine metabolism
Organism: unclassified Roseburia (metagenomic species pangenome msp_0094)
52 reactions.
The model file names no subsystems; reactions are grouped by the subsystem or pathway that their identifiers have in BiGG, VMH, KEGG or MetaCyc, so a group may be only a fragment of its pathway.

1. rxn00107, EC 2.7.4.6
   ATP + 2'-Deoxy-5-hydroxymethylcytidine-5'-diphosphate <-> ADP + 2'-Deoxy-5-hydroxymethylcytidine-5'-triphosphate  (cytosol)

2. ATP:nucleoside-diphosphate phosphatransferase, EC 2.7.4.6
   ATP + UDP <-> ADP + UTP  (cytosol)

3. UTP:cytidine 5'-phosphotransferase, EC 2.7.1.48
   UTP + Cytidine -> UDP + CMP  (cytosol)

4. UTP:ammonia ligase(ADP-forming), EC 6.3.4.2
   ATP + NH3 + UTP <-> ADP + Phosphate + CTP + 2 H+  (cytosol)

5. ATP:nucleoside-diphosphate phosphatransferase, EC 2.7.4.6
   ATP + CDP <-> ADP + CTP  (cytosol)

6. UTP:ammonia ligase(ADP-forming), EC 6.3.4.2
   H2O + ATP + L-Glutamine + UTP -> ADP + Phosphate + L-Glutamate + CTP + 2 H+  (cytosol)

7. UTP:uridine 5'-phosphotransferase, EC 2.7.1.48
   UTP + Uridine -> UDP + UMP  (cytosol)

8. ATP:nucleoside-phosphate phosphotransferase, EC 2.7.4.4, 2.7.4.14, 2.7.4.22, 2.7.4.-
   ATP + UMP <-> ADP + UDP  (cytosol)

9. Uridine 5'-monophosphate phosphohydrolase, EC 3.1.3.5, 3.1.3.5
   H2O + UMP -> Phosphate + H+ + Uridine  (cytosol)

10. ATP:uridine 5'-phosphotransferase, EC 2.7.1.48
   ATP + Uridine -> ADP + UMP  (cytosol)

11. Orotidine-5'-phosphate carboxy-lyase, EC 4.1.1.23
   H+ + Orotidylic acid <-> CO2 + UMP  (cytosol)

12. GTP:uridine 5'-phosphotransferase, EC 2.7.1.48
   GTP + Uridine -> GDP + UMP  (cytosol)

13. ITP:uridine 5'-phosphotransferase, EC 2.7.1.48
   ITP + Uridine -> IDP + UMP  (cytosol)

14. Uridine:orthophosphate ribosyltransferase, EC 2.4.2.2, 2.4.2.3
   Phosphate + H+ + Uridine <-> Uracil + Ribose 1-phosphate  (cytosol)

15. UMP:pyrophosphate phosphoribosyltransferase, EC 2.4.2.9
   Uracil + PRPP -> PPi + UMP  (cytosol)

16. 5,6-Dihydrouracil:NAD+ oxidoreductase, EC 1.3.1.1
   NADH + H+ + Uracil -> NAD + Hydrouracil  (cytosol)

17. deoxyuridine:orthophosphate 2-deoxy-D-ribosyltransferase, EC 2.4.2.1, 2.4.2.4, 2.4.2.23, 2.4.2.2
   Phosphate + H+ + Deoxyuridine <-> Uracil + deoxyribose-1-phosphate  (cytosol)

18. Thymidine:orthophosphate deoxyribosyltransferase, EC 2.4.2.4
   Phosphate + H+ + Thymidine <-> Thymine + deoxyribose-1-phosphate  (cytosol)

19. 5,6-Dihydrothymine:NAD+ oxidoreductase, EC 1.3.1.1
   NADH + H+ + Thymine -> NAD + Dihydrothymine  (cytosol)

20. Cytidine:orthophosphate alpha-D-ribosyltransferase, EC 2.4.2.2
   Phosphate + H+ + Cytidine <-> Cytosine + Ribose 1-phosphate  (cytosol)

21. Cytidine-5'-monophosphate phosphoribo(deoxyribo)hydrolase, EC 3.2.2.10
   H2O + CMP <-> ribose-5-phosphate + Cytosine  (cytosol)

22. Cytosine aminohydrolase, EC 3.5.4.1
   H2O + H+ + Cytosine -> NH3 + Uracil  (cytosol)

23. dGTP:uridine 5'-phosphotransferase, EC 2.7.1.48
   dGTP + Uridine -> UMP + dGDP  (cytosol)

24. dUTP:uridine 5'-phosphotransferase, EC 2.7.1.48
   Uridine + dUTP -> UMP + dUDP  (cytosol)

25. ATP:nucleoside-diphosphate phosphatransferase, EC 2.7.4.6
   ATP + dUDP <-> ADP + dUTP  (cytosol)

26. dUTP nucleotidohydrolase, EC 3.6.1.19, 3.6.1.23
   H2O + dUTP -> PPi + dUMP  (cytosol)

27. 5'-nucleotidase (dUMP), EC 3.1.3.5, 3.1.3.5
   H2O + dUMP -> Phosphate + H+ + Deoxyuridine  (cytosol)

28. ATP:deoxyuridine 5'-phosphotransferase, EC 2.7.1.21
   ATP + Deoxyuridine -> ADP + dUMP  (cytosol)

29. dUTP:cytidine 5'-phosphotransferase, EC 2.7.1.48
   dUTP + Cytidine -> CMP + dUDP  (cytosol)

30. Ribonucleotide reductase: UTP, EC 1.17.4.2
   UTP + trdrd -> H2O + dUTP + trdox  (cytosol)

31. Cytidine-5'-monophosphate phosphohydrolase, EC 3.1.3.5, 3.1.3.5
   H2O + CMP -> Phosphate + H+ + Cytidine  (cytosol)

32. ATP:cytidine 5'-phosphotransferase, EC 2.7.1.48
   ATP + Cytidine -> ADP + CMP  (cytosol)

33. GTP:cytidine 5'-phosphotransferase, EC 2.7.1.48
   GTP + Cytidine -> GDP + CMP  (cytosol)

34. ITP:cytidine 5'-phosphotransferase, EC 2.7.1.48
   ITP + Cytidine -> CMP + IDP  (cytosol)

35. Cytidine aminohydrolase, EC 3.5.4.5
   H2O + H+ + Cytidine -> NH3 + Uridine  (cytosol)

36. dGTP:cytidine 5'-phosphotransferase, EC 2.7.1.48
   dGTP + Cytidine -> CMP + dGDP  (cytosol)

37. ATP:CMP phosphotransferase, EC 2.7.4.14
   ATP + CMP <-> ADP + CDP  (cytosol)

38. Carbon-dioxide:L-glutamine amido-ligase (ADP-forming,, EC 6.3.5.5
   H2O + 2 ATP + L-Glutamine + H2CO3 -> 2 ADP + Phosphate + L-Glutamate + H+ + Carbamoylphosphate  (cytosol)

39. Carbamoyl-phosphate:L-aspartate carbamoyltransferase, EC 2.1.3.2
   L-Aspartate + Carbamoylphosphate -> Phosphate + 2 H+ + N-Carbamoyl-L-aspartate  (cytosol)

40. (S)-Dihydroorotate amidohydrolase, EC 3.5.2.3
   H2O + S-Dihydroorotate <-> H+ + N-Carbamoyl-L-aspartate  (cytosol)

41. P1,P4-Bis(5'-nucleosyl)-tetraphosphate nucleotidohydrolase, EC 3.6.1.17
   H2O + UppppU -> UTP + UMP  (cytosol)

42. 5-Methylcytosine aminohydrolase, EC 3.5.4.1
   H2O + H+ + 5-Methylcytosine -> NH3 + Thymine  (cytosol)

43. (S)-Dihydroorotate:(acceptor) oxidoreductase, EC 1.3.1.14, 1.3.99.11, 1.3.3.2
   NADH + H+ + Orotate -> NAD + S-Dihydroorotate  (cytosol)

44. Orotidine-5'-phosphate:pyrophosphate phosphoribosyltransferase, EC 2.4.2.10
   PRPP + Orotate -> PPi + Orotidylic acid  (cytosol)

45. ATP:dTMP phosphotransferase, EC 2.7.4.12, 2.7.4.9
   ATP + dTMP <-> ADP + dTDP  (cytosol)

46. Deoxycytidine aminohydrolase, EC 3.5.4.14, 3.5.4.5
   H2O + H+ + Deoxycytidine -> NH3 + Deoxyuridine  (cytosol)

47. ATP:pseudouridine 5'-phosphotransferase, EC 2.7.1.83
   ATP + Pseudouridine -> ADP + Pseudouridine 5'-phosphate  (cytosol)

48. 2',3'-Cyclic UMP 3'-nucleotidohydrolase, EC 3.1.4.16
   H2O + 2',3'-Cyclic UMP -> 3'-UMP  (cytosol)

49. Uridine 3'-monophosphate phosphohydrolase, EC 3.1.3.6
   H2O + 3'-UMP -> Phosphate + H+ + Uridine  (cytosol)

50. 2',3'-Cyclic CMP 3'-nucleotidohydrolase, EC 3.1.4.16
   H2O + 2',3'-Cyclic CMP -> 3'-CMP  (cytosol)

51. Cytidine 3'-phosphate phosphohydrolase, EC 3.1.3.6
   H2O + 3'-CMP -> Phosphate + H+ + Cytidine  (cytosol)

52. TRDR, EC 1.6.4.5, 1.8.1.9
   NADP + trdrd -> NADPH + H+ + trdox  (cytosol)